Organism: Salinimicrobium tongyeongense HN-2-9-2, genome GCF_026109735.1 (Bacteroidota); 10 of 11 orthologous groups of one pathway present.

- PrsA, Phosphoribosylpyrophosphate synthetase (COG0462; EC 2.7.6.1): JRG66_RS02630 (WP_265164191.1, 297 aa), JRG66_RS06525 (WP_265165063.1, 313 aa)
- HisG, ATP phosphoribosyltransferase (COG0040; EC 2.4.2.17): JRG66_RS13895 (WP_265163363.1, 285 aa)
- HisI2, Phosphoribosyl-ATP pyrophosphohydrolase (COG0140; EC 3.6.1.31): JRG66_RS13935 (WP_265163372.1, 200 aa)
- HisI1, Phosphoribosyl-AMP cyclohydrolase (COG0139; EC 3.5.4.19): JRG66_RS13935 (WP_265163372.1, 200 aa)
- HisA, Phosphoribosylformimino-5-aminoimidazole carboxamide ribonucleotide (ProFAR) isomerase (COG0106; EC 5.3.1.16): JRG66_RS13925 (WP_265163370.1, 239 aa)
- HisF, Imidazole glycerol-phosphate, synthase subunit (COG0107; EC 4.3.2.10): JRG66_RS13930 (WP_265163371.1, 251 aa)
- HisH, Imidazole glycerol-phosphate synthase, glutamine amidotransferase subunit (COG0118; EC 4.3.2.10): JRG66_RS13915 (WP_265163367.1, 197 aa)
- HisB2, Imidazole glycerol-phosphate dehydratase (COG0131; EC 4.2.1.19): JRG66_RS13910 (WP_265163366.1, 378 aa)
- HisB1/GmhB, Histidinol phosphatase, HAD superfamily (COG0241; EC 3.1.3.15): JRG66_RS13910 (WP_265163366.1, 378 aa)
- HisD, Histidinol dehydrogenase (COG0141; EC 1.1.1.23): JRG66_RS13900 (WP_265163364.1, 432 aa)
Not found in this genome: HIS2 (COG1387)

Pathway or system: Histidine biosynthesis.
